Transport, Outer Membrane Porin in Flavobacterium degerlachei DSM 15718
Subsystem of EMBL GEMs Flavobacterium degerlachei DSM 15718, a genome-scale metabolic model of Flavobacterium degerlachei DSM 15718. It holds 67 reactions and 5 genes.
The model file names no subsystems; reactions are grouped by the subsystem or pathway that their identifiers have in BiGG, VMH, KEGG or MetaCyc, so a group may be only a fragment of its pathway.

- 5-Dehydro-D-gluconate [extracellular space] <=> 5-Dehydro-D-gluconate [periplasm]. 5-Dehydro-D-gluconate transport via diffusion (extracellular to periplasm), no gene assigned.
- Acetate [extracellular space] <=> Acetate [periplasm]. Acetate transport via diffusion (extracellular to periplasm), encoded by WP_091428497.1 or WP_091430709.1.
- Arsenite [extracellular space] <=> Arsenite [periplasm]. Arsenite transport via diffusion (extracellular to periplasm), no gene assigned.
- Butyrate (n-C4:0) [extracellular space] <=> Butyrate (n-C4:0) [periplasm]. Butyrate transport via diffusion (extracellular to periplasm), encoded by WP_091428497.1 or WP_091430709.1.
- Calcium [extracellular space] <=> Calcium [periplasm]. Calcium (Ca+2) transport via diffusion (extracellular to periplasm) (EC 3.6.3.8), encoded by WP_091428497.1 or WP_091430709.1.
- Cadmium [extracellular space] <=> Cadmium [periplasm]. Cadmium (Cd+2) transport via diffusion (extracellular to periplasm), encoded by WP_091428497.1 or WP_091430709.1.
- Choline [extracellular space] <=> Choline [periplasm]. Choline transport via diffusion (extracellular to periplasm), no gene assigned.
- Cellobiose [extracellular space] <=> Cellobiose [periplasm]. Cellobiose transport transport via diffusion extracellular to periplasm, encoded by WP_091428856.1.
- Cellobiose [periplasm] => Cellobiose [cytosol]. Cellobiose transport via permease, no gene assigned.
- Chloride [extracellular space] <=> Chloride [periplasm]. Chloride (Cl-1) transport via diffusion (extracellular to periplasm), encoded by WP_091428497.1 or WP_091430709.1.
- CO2 [extracellular space] <=> CO2 [periplasm]. CO2 transport via diffusion (extracellular to periplasm), encoded by WP_091428497.1 or WP_091430709.1.
- Cu2+ [extracellular space] <=> Cu2+ [periplasm]. Copper (Cu+2) transport via diffusion (extracellular to periplasm), encoded by WP_091428497.1 or WP_091430709.1.
- Cu+ [extracellular space] <=> Cu+ [periplasm]. Copper (Cu+1) transport via diffusion (extracellular to periplasm), encoded by WP_091428497.1 or WP_091430709.1.
- Cytidine [extracellular space] <=> Cytidine [periplasm]. Cytidine transport via diffusion (extracellular to periplasm), no gene assigned.
- D Arabinose [extracellular space] <=> D Arabinose [periplasm]. D-arabinose transport via diffusion (extracellular to periplasm), encoded by WP_091428856.1.
- Decanoate (n-C10:0) [extracellular space] <=> Decanoate (n-C10:0) [periplasm]. Decanoate transport via diffusion (extracellular to periplasm), no gene assigned.
- Deoxyguanosine [extracellular space] <=> Deoxyguanosine [periplasm]. Deoxyguanosine transport via diffusion (extracellular to periplasm), no gene assigned.
- Deoxyinosine [extracellular space] <=> Deoxyinosine [periplasm]. Deoxyinosine transport via diffusion (extracellular to periplasm), no gene assigned.
- Ethanol [extracellular space] <=> Ethanol [periplasm]. Ethanol transport via diffusion (extracellular to periplasm), encoded by WP_091428497.1 or WP_091430709.1.
- Fe2+ [extracellular space] <=> Fe2+ [periplasm]. Iron (II) transport via diffusion (extracellular to periplasm), encoded by WP_091428497.1 or WP_091430709.1.
- Fe3+ [extracellular space] <=> Fe3+ [periplasm]. Iron (III) transport via diffusion (extracellular to periplasm), encoded by WP_091428497.1 or WP_091430709.1.
- Formate [extracellular space] <=> Formate [periplasm]. Formate transport via diffusion (extracellular to periplasm), encoded by WP_091428497.1 or WP_091430709.1.
- D-Fructose [extracellular space] <=> D-Fructose [periplasm]. D-fructose transport via diffusion (extracellular to periplasm), no gene assigned.
- L-Fucose [extracellular space] <=> L-Fucose [periplasm]. L-fucose transport via diffusion (extracellular to periplasm), no gene assigned.
- Fumarate [extracellular space] <=> Fumarate [periplasm]. Fumarate transport via diffusion (extracellular to periplasm), no gene assigned.
- D-Glucose 1-phosphate [extracellular space] <=> D-Glucose 1-phosphate [periplasm]. D-glucose 1-phosphate transport via diffusion, no gene assigned.
- Sn-Glycero-3-phosphoethanolamine [extracellular space] <=> Sn-Glycero-3-phosphoethanolamine [periplasm]. Glycero-3-phosphoethanolamine transport via diffusion (extracellular to periplasm), no gene assigned.
- Alpha-D-Galactose 1-phosphate [extracellular space] <=> Alpha-D-Galactose 1-phosphate [periplasm]. D-galactose 1-phosphate transport via diffusion (extracellular to periplasm), no gene assigned.
- D-Galactose [extracellular space] <=> D-Galactose [periplasm]. D-galactose transport via diffusion (extracellular to periplasm), no gene assigned.
- D-Glucose [extracellular space] <=> D-Glucose [periplasm]. Glucose transport via diffusion (extracellular to periplasm), no gene assigned.
- D-Glucuronate [extracellular space] <=> D-Glucuronate [periplasm]. D-glucuronat transport via diffusion (extracellular to periplasm), encoded by WP_091428497.1 or WP_091430709.1.
- L-Glutamine [extracellular space] <=> L-Glutamine [periplasm]. L-glutamine transport via diffusion (extracellular to periplasm), no gene assigned.
- Glycerol [extracellular space] <=> Glycerol [periplasm]. Glycerol transport via diffusion (extracellular to periplasm), encoded by WP_091428497.1 or WP_091430709.1.
- Guanosine [extracellular space] <=> Guanosine [periplasm]. Guanosine transport via diffusion (extracellular to periplasm), no gene assigned.
- Reduced glutathione [extracellular space] <=> Reduced glutathione [periplasm]. Glutathione transport via diffusion (extracellular to periplasm), no gene assigned.
- H2O [extracellular space] <=> H2O [periplasm]. H2O transport via diffusion (extracellular to periplasm), encoded by WP_091428497.1 or WP_091428524.1 or WP_091430709.1 or WP_091435102.1 (can also be spontaneous).
- H2 [extracellular space] <=> H2 [periplasm]. Hydrogen transport via diffusion (extracellular to periplasm), encoded by WP_091428497.1 or WP_091430709.1.
- L-Homoserine [extracellular space] <=> L-Homoserine [periplasm]. L-homoserine transport via diffusion (extracellular to periplasm), no gene assigned.
- H+ [extracellular space] <=> H+ [periplasm]. Proton transport via diffusion (extracellular to periplasm), encoded by WP_091428497.1 or WP_091430709.1.
- Hexanoate (n-C6:0) [extracellular space] <=> Hexanoate (n-C6:0) [periplasm]. Hexanoate transport via diffusion (extracellular to periplasm), no gene assigned.
- Hypoxanthine [extracellular space] <=> Hypoxanthine [periplasm]. Hypoxanthine transport via diffusion (extracellular to periplasm), encoded by WP_091428497.1 or WP_091430709.1.
- Potassium [extracellular space] <=> Potassium [periplasm]. Potassium transport via diffusion (extracellular to periplasm), encoded by WP_091428497.1 or WP_091430709.1.
- L-alanine-D-glutamate [extracellular space] <=> L-alanine-D-glutamate [periplasm]. L-alanyl-D-glutamate transport via diffusion (extracellular to periplasm), no gene assigned.
- L-alanine-L-glutamate [extracellular space] <=> L-alanine-L-glutamate [periplasm]. L-alanyl-L-glutamate transport via diffusion (extracellular to periplasm), no gene assigned.
- Lactose [extracellular space] <=> Lactose [periplasm]. Lactose transport via diffusion (extracellular to periplasm), no gene assigned.
- L-Leucine [extracellular space] <=> L-Leucine [periplasm]. L-leucine transport via diffusion (extracellular to periplasm), encoded by WP_091428497.1 or WP_091430709.1.
- Methanol [extracellular space] <=> Methanol [periplasm]. Methanol transport via diffusion (extracellular to periplasm), encoded by WP_091428497.1 or WP_091430709.1.
- Magnesium [extracellular space] <=> Magnesium [periplasm]. Magnesium (Mg+2) transport via diffusion (extracellular to periplasm), encoded by WP_091428497.1 or WP_091430709.1.
- Sodium [extracellular space] <=> Sodium [periplasm]. Sodium transport via diffusion (extracellular to periplasm), encoded by WP_091428497.1 or WP_091430709.1.
- Ammonium [extracellular space] <=> Ammonium [periplasm]. Ammonia transport via diffusion (extracellular to periplasm), encoded by WP_091428497.1 or WP_091430709.1 (can also be spontaneous).
- Nickel [extracellular space] <=> Nickel [periplasm]. Nickel transport via diffusion (extracellular to periplasm), encoded by WP_091428497.1 or WP_091430709.1.
- NMN [extracellular space] <=> NMN [periplasm]. NMN transport via diffusion (extracellular to periplasm), no gene assigned.
- Nitrite [extracellular space] <=> Nitrite [periplasm]. Nitrite transport via diffusion (extracellular to periplasm), encoded by WP_091428497.1 or WP_091430709.1.
- Nitrate [extracellular space] <=> Nitrate [periplasm]. Nitrate transport via diffusion (extracellular to periplasm), encoded by WP_091428497.1 or WP_091430709.1.
- Octanoate (n-C8:0) [extracellular space] <=> Octanoate (n-C8:0) [periplasm]. Octanoate transport via diffusion (extracellular to periplasm), no gene assigned.
- Phosphate [extracellular space] <=> Phosphate [periplasm]. Phosphate transport via diffusion (extracellular to periplasm), encoded by WP_091428497.1 or WP_091430709.1.
- Propionate (n-C3:0) [extracellular space] <=> Propionate (n-C3:0) [periplasm]. Propionate transport via diffusion, encoded by WP_091428497.1 or WP_091430709.1.
- L-Proline [extracellular space] <=> L-Proline [periplasm]. L-proline transport via diffusion (extracellular to periplasm), no gene assigned.
- Pyruvate [extracellular space] <=> Pyruvate [periplasm]. Pyruvate transport via diffusion (extracellular to periplasm), encoded by WP_091428497.1 or WP_091430709.1.
- Raffinose [extracellular space] <=> Raffinose [periplasm]. Raffinose transport transport via diffusion extracellular to periplasm, encoded by WP_091428856.1.
- Sulfate [extracellular space] <=> Sulfate [periplasm]. Sulfate transport via diffusion (extracellular to periplasm), encoded by WP_091428497.1 or WP_091430709.1.
- Succinate [extracellular space] <=> Succinate [periplasm]. Succinate transport via diffusion (extracellular to periplasm), no gene assigned.
- Taurine [extracellular space] <=> Taurine [periplasm]. Taurine transport via diffusion (extracellular to periplasm), encoded by WP_091428497.1 or WP_091430709.1.
- Thymidine [extracellular space] <=> Thymidine [periplasm]. Thymidine transport via diffusion (extracellular to periplasm), no gene assigned.
- L-Valine [extracellular space] <=> L-Valine [periplasm]. L-valine transport via diffusion (extracellular to periplasm), encoded by WP_091428497.1 or WP_091430709.1.
- Xanthosine [extracellular space] <=> Xanthosine [periplasm]. Xanthosine transport via diffusion (extracellular to periplasm), no gene assigned.
- Zinc [extracellular space] <=> Zinc [periplasm]. Zinc (Zn+2) transport via diffusion (extracellular to periplasm), encoded by WP_091428497.1 or WP_091430709.1.

Genes: WP_091428497.1, WP_091430709.1, WP_091428856.1, WP_091428524.1, WP_091435102.1